Organism: Salipiger marinus. Proteins placed by automatic annotation (unreviewed entries).

Sub-pathway: (R)-lactate from methylglyoxal
Step 2 of 2: hydroxyacylglutathione hydrolase (EC 3.1.2.6). Genes: gloB (SAMN04487993_100137, A0A1G8HU30)
  an S-(2-hydroxyacyl)glutathione + H2O = a 2-hydroxy carboxylate + glutathione + H(+) [RHEA:21864]

Pathway: methylglyoxal degradation (secondary metabolite metabolism) in Salipiger marinus.
